Pyruvate fermentation to lactate in Deinococcus phoenicis

Class: Fermentation. Proteins placed by automatic annotation (unreviewed entries).

Sub-pathway: (S)-lactate from pyruvate
Step 1 of 1: L-lactate dehydrogenase (EC 1.1.1.27). Genes: DEIPH_ctg008orf0022 (A0A016QTU6)
  (S)-lactate + NAD(+) = pyruvate + NADH + H(+) [RHEA:23444]
